Organism: Natronorubrum thiooxidans. Proteins placed by automatic annotation (unreviewed entries).

Sub-pathway: carbamoyl phosphate from bicarbonate
Step 1 of 1: carbamoyl-phosphate synthase (glutamine-hydrolyzing) (EC 6.3.5.5). Genes: carA (SAMN05421752_102440, A0A1N7DQI4)
  hydrogencarbonate + L-glutamine + 2 ATP + H2O = carbamoyl phosphate + L-glutamate + 2 ADP + phosphate + 2 H(+) [RHEA:18633]
  L-glutamine + H2O = L-glutamate + NH4(+) [RHEA:15889]
Step 1 of 1: carbamoyl-phosphate synthase (glutamine-hydrolyzing) (EC 6.3.5.5); carbamoyl-phosphate synthase (ammonia) (EC 6.3.4.16). Genes: carB (SAMN05421752_101572, A0A1N7CTD5)
  hydrogencarbonate + L-glutamine + 2 ATP + H2O = carbamoyl phosphate + L-glutamate + 2 ADP + phosphate + 2 H(+) [RHEA:18633]
  hydrogencarbonate + NH4(+) + 2 ATP = carbamoyl phosphate + 2 ADP + phosphate + 2 H(+) [RHEA:18029]

Sub-pathway: L-arginine from L-ornithine and carbamoyl phosphate
Step 2 of 3: argininosuccinate synthase (EC 6.3.4.5). Genes: argG (SAMN05421752_11465, A0A1N7GQK0)
  L-citrulline + L-aspartate + ATP = 2-(N(omega)-L-arginino)succinate + AMP + diphosphate + H(+) [RHEA:10932]
Step 3 of 3: argininosuccinate lyase (EC 4.3.2.1). Genes: argH (SAMN05421752_11464, A0A1N7GQH1)
  2-(N(omega)-L-arginino)succinate = fumarate + L-arginine [RHEA:24020]

Not placed at a step:
Member: [amino-group carrier protein]-6-phospho-L-2-aminoadipate reductase (EC 1.2.1.103); [amino-group carrier protein]-5-phospho-L-glutamate reductase (EC 1.2.1.106). Genes: lysY (SAMN05421752_11461, A0A1N7GQU3)
  [amino-group carrier protein]-C-terminal-N-(1-carboxy-5-oxopentan-1-yl)-L-glutamine + phosphate + NADP(+) = [amino-group carrier protein]-C-terminal-N-(1-carboxy-5-phosphooxy-5-oxopentan-1-yl)-L-glutamine + NADPH + H(+) [RHEA:41948]
  [amino-group carrier protein]-C-terminal-gamma-(L-glutamyl-5-semialdehyde)-L-glutamate + phosphate + NADP(+) = [amino-group carrier protein]-C-terminal-gamma-(5-phospho-L-glutamyl)-L-glutamate + NADPH + H(+) [RHEA:52668]
Member: [amino group carrier protein]-lysine hydrolase (EC 3.5.1.130); [amino group carrier protein]-ornithine hydrolase (EC 3.5.1.132). Genes: lysK (SAMN05421752_11458, A0A1N7GQE5)
  [amino-group carrier protein]-C-terminal-gamma-(L-lysyl)-L-glutamate + H2O = [amino-group carrier protein]-C-terminal-L-glutamate + L-lysine [RHEA:48684]
  [amino-group carrier protein]-C-terminal-gamma-(L-ornithyl)-L-glutamate + H2O = [amino-group carrier protein]-C-terminal-L-glutamate + L-ornithine [RHEA:52676]
Member: [amino-group carrier protein]-L-glutamate 6-kinase (EC 2.7.2.19); [amino-group carrier protein]-L-2-aminoadipate 6-kinase (EC 2.7.2.17). Genes: lysZ (SAMN05421752_11460, A0A1N7GQH5)
  [amino-group carrier protein]-C-terminal-gamma-(L-glutamyl)-L-glutamate + ATP = [amino-group carrier protein]-C-terminal-gamma-(5-phospho-L-glutamyl)-L-glutamate + ADP [RHEA:52632]
  [amino-group carrier protein]-C-terminal-N-(1,4-dicarboxybutan-1-yl)-L-glutamine + ATP = [amino-group carrier protein]-C-terminal-N-(1-carboxy-5-phosphooxy-5-oxopentan-1-yl)-L-glutamine + ADP [RHEA:41944]
Member: [amino-group carrier protein]-gamma-(L-ornithyl)-L-glutamate aminotransferase (EC 2.6.1.124); [amino group carrier protein]-gamma-(L-lysyl)-L-glutamate aminotransferase (EC 2.6.1.118). Genes: lysJ (SAMN05421752_11459, A0A1N7GQG9)
  [amino-group carrier protein]-C-terminal-gamma-(L-ornithyl)-L-glutamate + 2-oxoglutarate = [amino-group carrier protein]-C-terminal-gamma-(L-glutamyl-5-semialdehyde)-L-glutamate + L-glutamate [RHEA:52672]
  [amino-group carrier protein]-C-terminal-gamma-(L-lysyl)-L-glutamate + 2-oxoglutarate = [amino-group carrier protein]-C-terminal-N-(1-carboxy-5-oxopentan-1-yl)-L-glutamine + L-glutamate [RHEA:41952]

Pathway: L-arginine biosynthesis (amino-acid biosynthesis) in Natronorubrum thiooxidans.
